One subsystem of Nostoc_muscorum_FACHB-395_SEED_model (elenagasl/regolith-fertilization-models), a genome-scale metabolic model of Desmonostoc muscorum: 3 reactions and 3 genes.
The model file names no subsystems; reactions are grouped by the subsystem or pathway that their identifiers have in BiGG, VMH, KEGG or MetaCyc, so a group may be only a fragment of its pathway.

1. rxn07680, EC 1.1.1.211, 1.1.1.35
   NAD + 3-Hydroxy-OPC8-CoA ⇌ NADH + H+ + 3-Oxo-OPC8-CoA  (cytosol_0)
   Genes: fig|2692907.3.peg.5648 or fig|2692907.3.peg.9162 or fig|2692907.3.peg.669

2. rxn07688, EC 1.1.1.211, 1.1.1.35
   NAD + 3-Hydroxy-OPC4-CoA ⇌ NADH + H+ + 3-Oxo-OPC4-CoA  (cytosol_0)
   Genes: fig|2692907.3.peg.5648 or fig|2692907.3.peg.669 or fig|2692907.3.peg.9162

3. rxn07684, EC 1.1.1.211, 1.1.1.35
   NAD + 3-Hydroxy-OPC6-CoA ⇌ NADH + H+ + 3-Oxo-OPC6-CoA  (cytosol_0)
   Genes: fig|2692907.3.peg.5648 or fig|2692907.3.peg.669 or fig|2692907.3.peg.9162

Subsystem: alpha-Linolenic acid metabolism